Organism: Vigna angularis

Inferred computationally, by protein orthology, from the curated rice pathway; names of forms and residue numbers follow that pathway's proteins.

Steps (the source gives no order; links and order are inferred where one step's product is used by another):

Step 1: Sedoheptulose-bisphosphatase
Equation: H2O + D-sedoheptulose-1,7-bisphosphate → Pi + D-sedoheptulose-7-phosphate
Compartment: plastid stroma
Enzyme or catalyst: LOC108326837, sedoheptulose-bisphosphatase activity (EC 3.1.3.37)
Where:
  D-sedoheptulose-1,7-bisphosphate = sedoheptulose 1,7-bisphosphate(4-)
  D-sedoheptulose-7-phosphate = sedoheptulose 7-phosphate(2-)
Next: step 2

Step 2: Transketolase
Equation: D-glyceraldehyde-3-phosphate + D-sedoheptulose-7-phosphate → D-ribose-5-phosphate + D-xylulose-5-phosphate
Compartment: plastid stroma
Enzyme or catalyst: Homologues of transketolase (LOC_OS06G04270.1), transketolase activity (EC 2.2.1.1)
Where:
  D-glyceraldehyde-3-phosphate = glyceraldehyde 3-phosphate
  D-ribose-5-phosphate = aldehydo-D-ribose 5-phosphate
  Homologues of transketolase (LOC_OS06G04270.1) = any of LOC108335830, LOC108326142
Next: step 12, step 3

Step 3: Ribose 5-phosphate epimerase
Equation: D-ribose-5-phosphate → D-ribulose-5-phosphate
Compartment: plastid stroma
Enzyme or catalyst: Ribose-5-phosphate isomerase, ribose-5-phosphate isomerase activity (EC 5.3.1.6)
Where:
  Ribose-5-phosphate isomerase = any of LR48_Vigan09g173900, LOC108343702, Homologues of ribose-5-phosphate isomerase A (LOC_OS04G24140.1)
  Homologues of ribose-5-phosphate isomerase A (LOC_OS04G24140.1) = any of LR48_Vigan609s002300, LOC108333750
Next: step 4

Step 4: Phosphoribulokinase
Equation: D-ribulose-5-phosphate + ATP → D-ribulose-1,5-bisphosphate + ADP
Compartment: plastid stroma
Enzyme or catalyst: Homologues of phosphoribulokinase/Uridine kinase family protein (LOC_OS02G47020.1), phosphoribulokinase activity (EC 2.7.1.19)
Where:
  D-ribulose-1,5-bisphosphate = D-ribose 1,5-bisphosphate
  Homologues of phosphoribulokinase/Uridine kinase family protein (LOC_OS02G47020.1) = any of LR48_Vigan05g050000, LR48_Vigan08g086700, LOC108323279
Next: step 5

Step 5: Ribulose-bisphosphate carboxylase
Equation: D-ribulose-1,5-bisphosphate + CO2 + H2O → 3PG + H+
Compartment: plastid stroma
Enzyme or catalyst: Homologues of ribulose bisphosphate carboxylase small chain (LOC_OS12G17600.1), ribulose-bisphosphate carboxylase activity (EC 4.1.1.39)
Where:
  3PG = 3-phosphonato-D-glycerate(3-)
  Homologues of ribulose bisphosphate carboxylase small chain (LOC_OS12G17600.1) = any of LR48_Vigan10g200100, LR48_Vigan10g200400
Next: step 6

Step 6: 1,3-bisphospho-D-glycerate + ADP <=> 3-phosphoglycerate + ATP
Equation: 3PG + ATP → ADP + 1,3-Bisphospho-D-glycerate
Compartment: plastid stroma
Enzyme or catalyst: phosphoglycerate kinase, phosphoglycerate kinase activity (EC 2.7.2.3)
Where:
  1,3-Bisphospho-D-glycerate = 3-phosphonato-D-glyceroyl phosphate(4-)
  phosphoglycerate kinase = any of LOC108334151, LOC108334175
Follows, from another pathway: D-glyceraldehyde 3-phosphate + NAD+ + orthophosphate <=> 1,3-bisphospho-D-glycerate + NADH + H+ [cytosol]
Next: step 7

Step 7: Glyceraldehyde-3-phosphate dehydrogenase (NAD(P)) (phosphorylating)
Equation: 1,3-Bisphospho-D-glycerate + NAD(P)H → D-glyceraldehyde-3-phosphate + NAD(P)+ + Pi
Compartment: plastid stroma
Enzyme or catalyst: LR48_Vigan03g187100, glyceraldehyde-3-phosphate dehydrogenase (phosphorylating, [NAD(P)+] ) activity (EC 1.2.1.59)
Where:
  NAD(P)H = any of NADH, NADPH
  NAD(P)+ = any of NAD+, NADP+
Follows, from another pathway: 1,3-bisphospho-D-glycerate + ADP <=> 3-phosphoglycerate + ATP [cytosol]
Next: step 2, step 8, step 9, step 11

Step 8: D-glyceraldehyde 3-phosphate <=> dihydroxyacetone phosphate
Equation: D-glyceraldehyde-3-phosphate → DHAP
Compartment: plastid stroma
Enzyme or catalyst: Triosephosphate isomerase, triose-phosphate isomerase activity (EC 5.3.1.1)
Where:
  DHAP = glycerone phosphate(2-)
  Triosephosphate isomerase = any of LOC108322471, LOC108334380
Follows, from another pathway: Fructose 1,6-bisphosphate <=> dihydroxyacetone phosphate + glyceraldehyde 3-phosphate [cytosol]
Next: step 9

Step 9: Fructose 1,6-bisphosphate <=> dihydroxyacetone phosphate + glyceraldehyde 3-phosphate
Equation: DHAP + D-glyceraldehyde-3-phosphate → D-Fructose 1,6-bisphosphate
Compartment: plastid stroma
Enzyme or catalyst: fructose-bisphospate aldolase, fructose-bisphosphate aldolase activity (EC 4.1.2.13)
Where:
  D-Fructose 1,6-bisphosphate = beta-D-fructofuranose 1,6-bisphosphate(4-)
  fructose-bisphospate aldolase = any of LOC108326500, LOC108336384, Homologues of fructose-bisphospate aldolase (LOC_OS01G67860.1)
  Homologues of fructose-bisphospate aldolase (LOC_OS01G67860.1) = any of LOC108325605, LOC108338249, LR48_Vigan03g238400, LR48_Vigan03g238500
Follows, from another pathway: D-glyceraldehyde 3-phosphate + NAD+ + orthophosphate <=> 1,3-bisphospho-D-glycerate + NADH + H+ [cytosol]
Next: step 10

Step 10: Fructose-bisphosphatase
Equation: D-Fructose 1,6-bisphosphate + H2O → Fru(6)P + Pi
Compartment: plastid stroma
Enzyme or catalyst: fructose-1,6-bisphosphatase, fructose 1,6-bisphosphate 1-phosphatase activity (EC 3.1.3.11)
Where:
  Fru(6)P = D-fructofuranose 6-phosphate(2-)
  fructose-1,6-bisphosphatase = any of LOC108327714, LOC108333959
Follows, from another pathway: Fructose 1,6-bisphosphate <=> dihydroxyacetone phosphate + glyceraldehyde 3-phosphate [cytosol]
Next: step 11

Step 11: Transketolase
Equation: Fru(6)P + D-glyceraldehyde-3-phosphate → D-xylulose-5-phosphate + D-erythrose-4-phosphate
Compartment: plastid stroma
Enzyme or catalyst: Homologues of transketolase (LOC_OS06G04270.1), transketolase activity (EC 2.2.1.1)
Next: step 12

Step 12: ribulose phosphate 3-epimerase
Equation: D-xylulose-5-phosphate → D-ribulose-5-phosphate
Compartment: plastid stroma
Enzyme or catalyst: ribulose-phosphate 3-epimerase, D-ribulose-phosphate 3-epimerase activity (EC 5.1.3.1)
Where:
  ribulose-phosphate 3-epimerase = any of LOC108326983, LOC108344923
Next: step 4

Participating genes (27): LOC108322471, LOC108323279, LOC108325605, LOC108326142, LOC108326500, LOC108326837, LOC108326983, LOC108327714, LOC108333750, LOC108333959, LOC108334151, LOC108334175, LOC108334380, LOC108335830, LOC108336384, LOC108338249, LOC108343702, LOC108344923, LR48_Vigan03g187100, LR48_Vigan03g238400, LR48_Vigan03g238500, LR48_Vigan05g050000, LR48_Vigan08g086700, LR48_Vigan09g173900, LR48_Vigan10g200100, LR48_Vigan10g200400, LR48_Vigan609s002300

Name of the pathway: Calvin cycle
Plant Reactome R-VAN-1119519; GO: reductive pentose-phosphate cycle (GO:0019253)

Part of: Carbohydrate metabolism